L-arginine biosynthesis in Anaerotignum neopropionicum

Class: Amino-acid biosynthesis. Proteins placed by automatic annotation (unreviewed entries).

Sub-pathway: N(2)-acetyl-L-ornithine from L-glutamate
Step 1 of 4: amino-acid N-acetyltransferase (EC 2.3.1.1); glutamate N-acetyltransferase (EC 2.3.1.35). Genes: argJ (CLNEO_02160, A0A136WIE1)
  L-glutamate + acetyl-CoA = N-acetyl-L-glutamate + CoA + H(+) [RHEA:24292]
  N(2)-acetyl-L-ornithine + L-glutamate = N-acetyl-L-glutamate + L-ornithine [RHEA:15349]
Step 2 of 4: acetylglutamate kinase (EC 2.7.2.8). Genes: argB (CLNEO_02170, A0A136WIA9)
  N-acetyl-L-glutamate + ATP = N-acetyl-L-glutamyl 5-phosphate + ADP [RHEA:14629]
Step 3 of 4: N-acetyl-gamma-glutamyl-phosphate reductase (EC 1.2.1.38). Genes: argC (CLNEO_02150, A0A136WHS2)
  N-acetyl-L-glutamate 5-semialdehyde + phosphate + NADP(+) = N-acetyl-L-glutamyl 5-phosphate + NADPH + H(+) [RHEA:21588]
Step 4 of 4: acetylornithine transaminase (EC 2.6.1.11). Genes: argD (CLNEO_02180, A0A136WHW8)
  N(2)-acetyl-L-ornithine + 2-oxoglutarate = N-acetyl-L-glutamate 5-semialdehyde + L-glutamate [RHEA:18049]

Sub-pathway: carbamoyl phosphate from bicarbonate
Step 1 of 1: carbamoyl-phosphate synthase (glutamine-hydrolyzing) (EC 6.3.5.5). Genes: carA (CLNEO_02200, A0A136WI55)
  hydrogencarbonate + L-glutamine + 2 ATP + H2O = carbamoyl phosphate + L-glutamate + 2 ADP + phosphate + 2 H(+) [RHEA:18633]
  L-glutamine + H2O = L-glutamate + NH4(+) [RHEA:15889]
Step 1 of 1: carbamoyl-phosphate synthase (glutamine-hydrolyzing) (EC 6.3.5.5); carbamoyl-phosphate synthase (ammonia) (EC 6.3.4.16). Genes: carB (CLNEO_02210, A0A136WI45)
  hydrogencarbonate + L-glutamine + 2 ATP + H2O = carbamoyl phosphate + L-glutamate + 2 ADP + phosphate + 2 H(+) [RHEA:18633]
  hydrogencarbonate + NH4(+) + 2 ATP = carbamoyl phosphate + 2 ADP + phosphate + 2 H(+) [RHEA:18029]

Sub-pathway: L-arginine from L-ornithine and carbamoyl phosphate
Step 2 of 3: argininosuccinate synthase (EC 6.3.4.5). Genes: argG_2 (CLNEO_03720, A0A136WIL8)
  L-citrulline + L-aspartate + ATP = 2-(N(omega)-L-arginino)succinate + AMP + diphosphate + H(+) [RHEA:10932]
Step 3 of 3: argininosuccinate lyase (EC 4.3.2.1). Genes: argH1_1 (CLNEO_03710, A0A136WIU0)
  2-(N(omega)-L-arginino)succinate = fumarate + L-arginine [RHEA:24020]

Not placed at a step:
Other members. Genes: argR (CLNEO_16020, A0A136WFD0)
